Organism: Daucus carota
Source: MapMan bin assignment (PLAZA 5.0)

Genes assigned to this bin (2):
- DCAR_011353
- DCAR_015141

MapMan bin: Cellular respiration > oxidative phosphorylation > NADH dehydrogenase complex > non-core modules > beta subcomplex > component NDUFB10
Identifier: 2.4.1.4.2.8
Parent bin: Cellular respiration > oxidative phosphorylation > NADH dehydrogenase complex > non-core modules > beta subcomplex
